NAD(+) biosynthesis in Spongiibacter nanhainus

Class: Cofactor biosynthesis. Proteins placed by automatic annotation (unreviewed entries).

Sub-pathway: iminoaspartate from L-aspartate (oxidase route)
Step 1 of 1: L-aspartate oxidase (EC 1.4.3.16). Genes: nadB (I6N98_04980, A0A7T4R2F1)
  L-aspartate + O2 = iminosuccinate + H2O2 [RHEA:25876]

Sub-pathway: quinolinate from iminoaspartate
Step 1 of 1: quinolinate synthase (EC 2.5.1.72). Genes: nadA (I6N98_10880, A0A7T4QXZ9)
  iminosuccinate + dihydroxyacetone phosphate = quinolinate + phosphate + 2 H2O + H(+) [RHEA:25888]

Sub-pathway: nicotinate D-ribonucleotide from quinolinate
Step 1 of 1: nicotinate-nucleotide diphosphorylase (carboxylating) (EC 2.4.2.19). Genes: I6N98_04370 (A0A7T4R278)
  nicotinate beta-D-ribonucleotide + CO2 + diphosphate = quinolinate + 5-phospho-alpha-D-ribose 1-diphosphate + 2 H(+) [RHEA:12733]

Sub-pathway: deamido-NAD(+) from nicotinate D-ribonucleotide
Step 1 of 1: nicotinate-nucleotide adenylyltransferase (EC 2.7.7.18). Genes: nadD (I6N98_03240, A0A7T4UR61)
  nicotinate beta-D-ribonucleotide + ATP + H(+) = deamido-NAD(+) + diphosphate [RHEA:22860]

Sub-pathway: NAD(+) from deamido-NAD(+) (L-Gln route)
Step 1 of 1: NAD(+) synthase (glutamine-hydrolyzing) (EC 6.3.5.1). Genes: nadE (I6N98_11580, A0A7T4QY90)
  deamido-NAD(+) + L-glutamine + ATP + H2O = L-glutamate + AMP + diphosphate + NAD(+) + H(+) [RHEA:24384]
